L-phenylalanine biosynthesis in Xanthomonas graminis pv. arrhenatheri LMG 727

Class: Amino-acid biosynthesis. Proteins placed by automatic annotation (unreviewed entries).

Sub-pathway: phenylpyruvate from prephenate
Step 1 of 1: prephenate dehydratase (EC 4.2.1.51); chorismate mutase (EC 5.4.99.5). Genes: pheA (XTALMG727_2616, A0A0K2ZU62)
  prephenate + H(+) = 3-phenylpyruvate + CO2 + H2O [RHEA:21648]
  chorismate = prephenate [RHEA:13897]
